Organism: Rhizobium sophorae. Proteins placed by automatic annotation (unreviewed entries).

Other members. Genes: acpP (G9X64_10250, A0A7Y3S4Q6), G9X64_26470 (A0A7Y3WHH0)

Pathway: KDO(2)-lipid A biosynthesis (glycolipid biosynthesis) in Rhizobium sophorae.
